One subsystem of EMBL GEMs Bacillus enclensis SGD 1123, a genome-scale metabolic model of Bacillus enclensis SGD 1123: 3 reactions and 2 genes.
The model file names no subsystems; reactions are grouped by the subsystem or pathway that their identifiers have in BiGG, VMH, KEGG or MetaCyc, so a group may be only a fragment of its pathway.

1. HPA permease
   H+ [periplasm] + 3 Hydroxyphenylacetic acid [periplasm] → H+ [cytosol] + 3 Hydroxyphenylacetic acid [cytosol]
   Genes: WP_058298045.1

2. HPA monooxygenase, EC 1.14.14.9
   H+ + NADH + O2 + 3 Hydroxyphenylacetic acid → H2O + NAD+ + 3-4-Dihydroxyphenylacetate  (cytosol)

3. Phenylacetic acid transport via outer membrane porin
   Phenylacetic acid [extracellular space] ⇌ Phenylacetic acid [periplasm]
   Genes: WP_058299839.1

Subsystem: Aromatic Acid Breakdown